# Lipoic acid metabolism - Condylostylus longicornis
KEGG pathway clon00785
Organism: Condylostylus longicornis (Eukaryotes > Animals > Insects > Diptera)
The steps and any description are KEGG's general ones. This genome's genes are matched to them by orthology.
Class: Metabolism > Metabolism of cofactors and vitamins

Pyruvate oxidation, pyruvate => acetyl-CoA (module M00307, complete in this genome):
Step 1: Pyruvate + Thiamin diphosphate => 2-(alpha-Hydroxyethyl)thiamine diphosphate. Pyruvate + Thiamin diphosphate <=> 2-(alpha-Hydroxyethyl)thiamine diphosphate + CO2 (R00014, EC 1.2.4.1). Catalysed by pyruvate dehydrogenase E1 component subunit alpha: 129607660; pyruvate dehydrogenase E1 component subunit beta: Pdhb (129607353).
Step 2: 2-(alpha-Hydroxyethyl)thiamine diphosphate + Enzyme N6-(lipoyl)lysine <=> [Dihydrolipoyllysine-residue acetyltransferase] S-acetyldihydrolipoyllysine + Thiamin diphosphate (R03270, EC 1.2.4.1). Catalysed by pyruvate dehydrogenase E1 component subunit alpha: 129607660; pyruvate dehydrogenase E1 component subunit beta: Pdhb.
Step 3: [Dihydrolipoyllysine-residue acetyltransferase] S-acetyldihydrolipoyllysine => Acetyl-CoA + Enzyme N6-(dihydrolipoyl)lysine. Acetyl-CoA + Enzyme N6-(dihydrolipoyl)lysine <=> CoA + [Dihydrolipoyllysine-residue acetyltransferase] S-acetyldihydrolipoyllysine (R02569, EC 2.3.1.12). Catalysed by pyruvate dehydrogenase E2 component (dihydrolipoyllysine-residue acetyltransferase): muc (129615083).
* Alternative to steps 1-3: Pyruvate => Acetyl-CoA. Pyruvate + CoA + NAD+ <=> Acetyl-CoA + CO2 + NADH + H+ (R00209, EC 1.2.1.104). Catalysed by pyruvate dehydrogenase E1 component subunit alpha: 129607660; pyruvate dehydrogenase E1 component subunit beta: Pdhb; dihydrolipoyl dehydrogenase: 129610177; pyruvate dehydrogenase E2 component (dihydrolipoyllysine-residue acetyltransferase): muc.
Step 4: Enzyme N6-(dihydrolipoyl)lysine <=> Enzyme N6-(lipoyl)lysine. Enzyme N6-(dihydrolipoyl)lysine + NAD+ <=> Enzyme N6-(lipoyl)lysine + NADH + H+ (R07618, EC 1.8.1.4). Catalysed by dihydrolipoyl dehydrogenase: 129610177.

Glycine cleavage system (module M00621, complete in this genome):
Step 1: Glycine + Lipoylprotein <=> [Protein]-S8-aminomethyldihydrolipoyllysine + CO2 (R03425, EC 1.4.4.2). Catalysed by glycine cleavage system P protein (glycine dehydrogenase): 129608215.
Step 2: [Protein]-S8-aminomethyldihydrolipoyllysine + Tetrahydrofolate <=> Dihydrolipoylprotein + 5,10-Methylenetetrahydrofolate + Ammonia (R04125, EC 2.1.2.10). Catalysed by glycine cleavage system T protein (aminomethyltransferase): 129619061.
Step 3: Dihydrolipoylprotein <=> Lipoylprotein. Dihydrolipoylprotein + NAD+ <=> Lipoylprotein + NADH + H+ (R03815, EC 1.8.1.4). Catalysed by dihydrolipoyl dehydrogenase: 129610177.
Step 4: From the substrate of step 2: Glycine + Tetrahydrofolate => Ammonia + 5,10-Methylenetetrahydrofolate. Glycine + Tetrahydrofolate + NAD+ <=> 5,10-Methylenetetrahydrofolate + Ammonia + CO2 + NADH + H+ (R01221, EC 1.4.1.27). Catalysed by glycine cleavage system P protein (glycine dehydrogenase): 129608215; dihydrolipoyl dehydrogenase: 129610177; glycine cleavage system T protein (aminomethyltransferase): 129619061; glycine cleavage system H protein: ppl (129615505), 129617860.

Lipoic acid biosynthesis, animals and bacteria, octanoyl-ACP => dihydrolipoyl-H => dihydrolipoyl-E2 (module M00883, complete in this genome):
Step 1: Octanoyl-[acp] => [Glycine cleavage system H]-N6-octanoyl-L-lysine. Octanoyl-[acp] + Glycine cleavage system H <=> [Glycine cleavage system H]-N6-octanoyl-L-lysine + Acyl-carrier protein (R12428, EC 2.3.1.181). Catalysed by lipoyl(octanoyl) transferase 2: Lipt2 (129611799).
Step 2: [Glycine cleavage system H]-N6-octanoyl-L-lysine => Dihydrolipoylprotein. [Glycine cleavage system H]-N6-octanoyl-L-lysine + [Fe-S] cluster scaffold protein carrying a [4Fe-4S]2+ cluster + 2 S-Adenosyl-L-methionine + 2 Reduced [2Fe-2S] ferredoxin + 8 H+ <=> Dihydrolipoylprotein + [Fe-S] cluster scaffold protein + 2 Hydrogen sulfide + 4 Fe2+ + 2 L-Methionine + 2 5'-Deoxyadenosine + 2 Oxidized [2Fe-2S] ferredoxin (R12424, EC 2.8.1.8). Catalysed by lipoyl synthase: Las (129613960).
Step 3: Dihydrolipoylprotein => Enzyme N6-(dihydrolipoyl)lysine. Dihydrolipoylprotein + Lipoyl-carrier protein E2 <=> Glycine cleavage system H + Enzyme N6-(dihydrolipoyl)lysine (R12432, EC 2.3.1.204). Catalysed by lipoyltransferase 1: 129606349.

Lipoic acid biosynthesis, plants and bacteria, octanoyl-ACP => dihydrolipoyl-E2/H (module M00881, partly present):
Step 1: Octanoyl-[acp] => [Lipoyl-carrier protein E2]-N6-octanoyl-L-lysine. Octanoyl-[acp] + Lipoyl-carrier protein E2 <=> [Lipoyl-carrier protein E2]-N6-octanoyl-L-lysine + Acyl-carrier protein (R12427, EC 2.3.1.181). Catalysed by lipoyltransferase 1: 129606349.
Step 2: [Lipoyl-carrier protein E2]-N6-octanoyl-L-lysine => Enzyme N6-(dihydrolipoyl)lysine. [Lipoyl-carrier protein E2]-N6-octanoyl-L-lysine + [Fe-S] cluster scaffold protein carrying a [4Fe-4S]2+ cluster + 2 S-Adenosyl-L-methionine + 2 Reduced [2Fe-2S] ferredoxin + 8 H+ <=> Enzyme N6-(dihydrolipoyl)lysine + [Fe-S] cluster scaffold protein + 2 Hydrogen sulfide + 4 Fe2+ + 2 L-Methionine + 2 5'-Deoxyadenosine + 2 Oxidized [2Fe-2S] ferredoxin (R12423, EC 2.8.1.8). Catalysed by lipoyl synthase: Las.
Step 3: From the substrate of step 1: Octanoyl-[acp] => [Glycine cleavage system H]-N6-octanoyl-L-lysine. Reaction R12428 (Lipt2), as in step 1 of module M00883.
Step 4: [Glycine cleavage system H]-N6-octanoyl-L-lysine => Dihydrolipoylprotein. Reaction R12424 (Las), as in step 2 of module M00883.

Further reactions:
* Links Enzyme N6-(dihydrolipoyl)lysine + 2-Methylpropanoyl-CoA and [Dihydrolipoyllysine-residue (2-methylpropanoyl)transferase] S-(2-methylpropanoyl)dihydrolipoyllysine. 2-Methylpropanoyl-CoA + Enzyme N6-(dihydrolipoyl)lysine <=> CoA + [Dihydrolipoyllysine-residue (2-methylpropanoyl)transferase] S-(2-methylpropanoyl)dihydrolipoyllysine (R02662, EC 2.3.1.168). Catalysed by 2-oxoisovalerate dehydrogenase E2 component (dihydrolipoyl transacylase): Dbct (129618680).
* Links Enzyme N6-(dihydrolipoyl)lysine + (S)-2-Methylbutanoyl-CoA and [Dihydrolipoyllysine-residue (2-methylpropanoyl)transferase] S-(2-methylbutanoyl)dihydrolipoyllysine. (S)-2-Methylbutanoyl-CoA + Enzyme N6-(dihydrolipoyl)lysine <=> CoA + [Dihydrolipoyllysine-residue (2-methylpropanoyl)transferase] S-(2-methylbutanoyl)dihydrolipoyllysine (R03174, EC 2.3.1.168). Catalysed by 2-oxoisovalerate dehydrogenase E2 component (dihydrolipoyl transacylase): Dbct.
* Links Enzyme N6-(dihydrolipoyl)lysine + 3-Methylbutanoyl-CoA and [Dihydrolipoyllysine-residue (2-methylpropanoyl)transferase] S-(3-methylbutanoyl)dihydrolipoyllysine. 3-Methylbutanoyl-CoA + Enzyme N6-(dihydrolipoyl)lysine <=> CoA + [Dihydrolipoyllysine-residue (2-methylpropanoyl)transferase] S-(3-methylbutanoyl)dihydrolipoyllysine (R04097, EC 2.3.1.168). Catalysed by 2-oxoisovalerate dehydrogenase E2 component (dihydrolipoyl transacylase): Dbct.
* 2-Oxoglutarate + Thiamin diphosphate => 3-Carboxy-1-hydroxypropyl-ThPP. 2-Oxoglutarate + Thiamin diphosphate <=> 3-Carboxy-1-hydroxypropyl-ThPP + CO2 (R00621, EC 1.2.4.2). Catalysed by 2-oxoglutarate dehydrogenase E1 component: 129610483.
* 3-Carboxy-1-hydroxypropyl-ThPP + Enzyme N6-(lipoyl)lysine <=> [Dihydrolipoyllysine-residue succinyltransferase] S-succinyldihydrolipoyllysine + Thiamin diphosphate (R03316, EC 1.2.4.2). Catalysed by 2-oxoglutarate dehydrogenase E1 component: 129610483.
* Links Thiamin diphosphate + 3-Methyl-2-oxobutanoic acid and 2-Methyl-1-hydroxypropyl-ThPP. 3-Methyl-2-oxobutanoic acid + Thiamin diphosphate <=> 2-Methyl-1-hydroxypropyl-ThPP + CO2 (R07599, EC 1.2.4.4). Catalysed by 2-oxoisovalerate dehydrogenase E1 component subunit alpha: BckdhA (129611342), 129617012; 2-oxoisovalerate dehydrogenase E1 component subunit beta: BckdhB (129609142).
* Links 2-Methyl-1-hydroxypropyl-ThPP + Enzyme N6-(lipoyl)lysine and Thiamin diphosphate + [Dihydrolipoyllysine-residue (2-methylpropanoyl)transferase] S-(2-methylpropanoyl)dihydrolipoyllysine. 2-Methyl-1-hydroxypropyl-ThPP + Enzyme N6-(lipoyl)lysine <=> [Dihydrolipoyllysine-residue (2-methylpropanoyl)transferase] S-(2-methylpropanoyl)dihydrolipoyllysine + Thiamin diphosphate (R07600, EC 1.2.4.4). Catalysed by 2-oxoisovalerate dehydrogenase E1 component subunit alpha: BckdhA, 129617012; 2-oxoisovalerate dehydrogenase E1 component subunit beta: BckdhB.
* Links Thiamin diphosphate + 4-Methyl-2-oxopentanoate and 3-Methyl-1-hydroxybutyl-ThPP. 4-Methyl-2-oxopentanoate + Thiamin diphosphate <=> 3-Methyl-1-hydroxybutyl-ThPP + CO2 (R07601, EC 1.2.4.4). Catalysed by 2-oxoisovalerate dehydrogenase E1 component subunit alpha: BckdhA, 129617012; 2-oxoisovalerate dehydrogenase E1 component subunit beta: BckdhB.
* Links 3-Methyl-1-hydroxybutyl-ThPP + Enzyme N6-(lipoyl)lysine and Thiamin diphosphate + [Dihydrolipoyllysine-residue (2-methylpropanoyl)transferase] S-(3-methylbutanoyl)dihydrolipoyllysine. 3-Methyl-1-hydroxybutyl-ThPP + Enzyme N6-(lipoyl)lysine <=> [Dihydrolipoyllysine-residue (2-methylpropanoyl)transferase] S-(3-methylbutanoyl)dihydrolipoyllysine + Thiamin diphosphate (R07602, EC 1.2.4.4). Catalysed by 2-oxoisovalerate dehydrogenase E1 component subunit alpha: BckdhA, 129617012; 2-oxoisovalerate dehydrogenase E1 component subunit beta: BckdhB.
* Links Thiamin diphosphate + (S)-3-Methyl-2-oxopentanoic acid and 2-Methyl-1-hydroxybutyl-ThPP. (S)-3-Methyl-2-oxopentanoic acid + Thiamin diphosphate <=> 2-Methyl-1-hydroxybutyl-ThPP + CO2 (R07603, EC 1.2.4.4). Catalysed by 2-oxoisovalerate dehydrogenase E1 component subunit alpha: BckdhA, 129617012; 2-oxoisovalerate dehydrogenase E1 component subunit beta: BckdhB.
* Links 2-Methyl-1-hydroxybutyl-ThPP + Enzyme N6-(lipoyl)lysine and Thiamin diphosphate + [Dihydrolipoyllysine-residue (2-methylpropanoyl)transferase] S-(2-methylbutanoyl)dihydrolipoyllysine. 2-Methyl-1-hydroxybutyl-ThPP + Enzyme N6-(lipoyl)lysine <=> [Dihydrolipoyllysine-residue (2-methylpropanoyl)transferase] S-(2-methylbutanoyl)dihydrolipoyllysine + Thiamin diphosphate (R07604, EC 1.2.4.4). Catalysed by 2-oxoisovalerate dehydrogenase E1 component subunit alpha: BckdhA, 129617012; 2-oxoisovalerate dehydrogenase E1 component subunit beta: BckdhB.
* Thiamin diphosphate + 2-Oxoadipate => 4-Carboxy-1-hydroxybutyryl-ThPP. 2-Oxoadipate + Thiamin diphosphate <=> 4-Carboxy-1-hydroxybutyryl-ThPP + CO2 (R13166, EC 1.2.4.-). Catalysed by 2-oxoadipate dehydrogenase E1 component: 129611828.
* 4-Carboxy-1-hydroxybutyryl-ThPP + Enzyme N6-(lipoyl)lysine <=> [Dihydrolipoyllysine-residue succinyltransferase] S-glutaryldihydrolipoyllysine + Thiamin diphosphate (R13167, EC 1.2.4.-). Catalysed by 2-oxoadipate dehydrogenase E1 component: 129611828.
* [Dihydrolipoyllysine-residue succinyltransferase] S-glutaryldihydrolipoyllysine => Enzyme N6-(dihydrolipoyl)lysine + Glutaryl-CoA. Glutaryl-CoA + Enzyme N6-(dihydrolipoyl)lysine <=> CoA + [Dihydrolipoyllysine-residue succinyltransferase] S-glutaryldihydrolipoyllysine (R02571, EC 2.3.1.61). Catalysed by 2-oxoglutarate dehydrogenase E2 component (dihydrolipoamide succinyltransferase): 129616201.
* [Dihydrolipoyllysine-residue succinyltransferase] S-succinyldihydrolipoyllysine => Succinyl-CoA + Enzyme N6-(dihydrolipoyl)lysine. Succinyl-CoA + Enzyme N6-(dihydrolipoyl)lysine <=> CoA + [Dihydrolipoyllysine-residue succinyltransferase] S-succinyldihydrolipoyllysine (R02570, EC 2.3.1.61). Catalysed by 2-oxoglutarate dehydrogenase E2 component (dihydrolipoamide succinyltransferase): 129616201.
* (R)-Lipoate => Lipoyl-AMP. ATP + (R)-Lipoate <=> Diphosphate + Lipoyl-AMP (R07770, EC 6.3.1.20). Catalysed by lipoate---protein ligase: 129617595.
* Lipoyl-AMP => Enzyme N6-(lipoyl)lysine. Lipoyl-AMP + Lipoyl-carrier protein E2 <=> Enzyme N6-(lipoyl)lysine + AMP (R12450). Catalysed by lipoyltransferase 1: 129606349.
* Octanoic acid => [Lipoyl-carrier protein E2]-N6-octanoyl-L-lysine. ATP + Octanoic acid + Lipoyl-carrier protein E2 <=> [Lipoyl-carrier protein E2]-N6-octanoyl-L-lysine + AMP + Diphosphate (R12429, EC 6.3.1.20). Catalysed by lipoate---protein ligase: 129617595.
* (R)-Lipoate => Lipoylprotein. ATP + (R)-Lipoate + Glycine cleavage system H <=> Lipoylprotein + AMP + Diphosphate (R12433, EC 6.3.1.20). Catalysed by lipoate---protein ligase: 129617595.
* Dihydrolipoate => Dihydrolipoyl-AMP. ATP + Dihydrolipoate <=> Dihydrolipoyl-AMP + Diphosphate (R12434). Catalysed by lipoate---protein ligase: 129617595.
* (R)-Lipoate => Enzyme N6-(lipoyl)lysine. ATP + (R)-Lipoate + Lipoyl-carrier protein E2 <=> Enzyme N6-(lipoyl)lysine + AMP + Diphosphate (R12449, EC 6.3.1.20). Catalysed by lipoate---protein ligase: 129617595.

Modules complete in this genome:
* Glycine cleavage system (M00621)
* Pyruvate oxidation, pyruvate => acetyl-CoA (M00307)
* Lipoic acid biosynthesis, eukaryotes, octanoyl-ACP => dihydrolipoyl-H (M00882)
* Lipoic acid biosynthesis, animals and bacteria, octanoyl-ACP => dihydrolipoyl-H => dihydrolipoyl-E2 (M00883)
